Upstream protein: Sh3pxd2a
Organism: Mus musculus (translated from human by orthology)
Modification: phosphorylation
Evidence: text mining, prediction, high-throughput screens or automatic expansion of pathway diagrams; not curated as such by hand; the effect may be indirect
Protein name: SH3 and PX domain-containing protein 2A

Proteins and sites reported downstream:
- Src: Tyr418 [REACH; PMID 26446840]; Tyr424 [REACH; PMID 26446840]
- Stat3: Tyr704 [REACH, Sparser; PMID 26898989, 29162862]; Tyr705 [REACH, Sparser; PMID 26898989, 29162862]